IMP biosynthesis via de novo pathway in Rodentibacter trehalosifermentans

Class: Purine metabolism. Proteins placed by automatic annotation (unreviewed entries).

Sub-pathway: IMP from 5-formamido-1-(5-phospho-D-ribosyl)imidazole-4-carboxamide
Step 1 of 1: IMP cyclohydrolase (EC 3.5.4.10); phosphoribosylaminoimidazolecarboxamide formyltransferase (EC 2.1.2.3). Genes: purH (BKK52_04755, A0A1V3J1L7)
  IMP + H2O = 5-formamido-1-(5-phospho-D-ribosyl)imidazole-4-carboxamide [RHEA:18445]
  (6R)-10-formyltetrahydrofolate + 5-amino-1-(5-phospho-beta-D-ribosyl)imidazole-4-carboxamide = 5-formamido-1-(5-phospho-D-ribosyl)imidazole-4-carboxamide + (6S)-5,6,7,8-tetrahydrofolate [RHEA:22192]

Sub-pathway: N(1)-(5-phospho-D-ribosyl)glycinamide from 5-phospho-alpha-D-ribose 1-diphosphate
Step 1 of 2: amidophosphoribosyltransferase (EC 2.4.2.14). Genes: purF (BKK52_03740, A0A1V3J4B3)
  5-phospho-beta-D-ribosylamine + L-glutamate + diphosphate = 5-phospho-alpha-D-ribose 1-diphosphate + L-glutamine + H2O [RHEA:14905]
Step 2 of 2: phosphoribosylamine--glycine ligase (EC 6.3.4.13). Genes: purD (BKK52_04760, A0A1V3J210)
  5-phospho-beta-D-ribosylamine + glycine + ATP = N(1)-(5-phospho-beta-D-ribosyl)glycinamide + ADP + phosphate + H(+) [RHEA:17453]

Sub-pathway: N(2)-formyl-N(1)-(5-phospho-D-ribosyl)glycinamide from N(1)-(5-phospho-D-ribosyl)glycinamide (10-formyl THF route)
Step 1 of 1: phosphoribosylglycinamide formyltransferase 1 (EC 2.1.2.2). Genes: purN (BKK52_03355, A0A1V3J374)
  N(1)-(5-phospho-beta-D-ribosyl)glycinamide + (6R)-10-formyltetrahydrofolate = N(2)-formyl-N(1)-(5-phospho-beta-D-ribosyl)glycinamide + (6S)-5,6,7,8-tetrahydrofolate + H(+) [RHEA:15053]

Sub-pathway: N(2)-formyl-N(1)-(5-phospho-D-ribosyl)glycinamide from N(1)-(5-phospho-D-ribosyl)glycinamide (formate route)
Step 1 of 1: phosphoribosylglycinamide formyltransferase 2 (EC 6.3.1.21). Genes: purT (BKK52_10135, A0A1V3IY12)
  N(1)-(5-phospho-beta-D-ribosyl)glycinamide + formate + ATP = N(2)-formyl-N(1)-(5-phospho-beta-D-ribosyl)glycinamide + ADP + phosphate + H(+) [RHEA:24829]

Sub-pathway: 5-amino-1-(5-phospho-D-ribosyl)imidazole from N(2)-formyl-N(1)-(5-phospho-D-ribosyl)glycinamide
Step 1 of 2: phosphoribosylformylglycinamidine synthase (EC 6.3.5.3). Genes: purL (BKK52_04975, A0A1V3J1A5)
  N(2)-formyl-N(1)-(5-phospho-beta-D-ribosyl)glycinamide + L-glutamine + ATP + H2O = 2-formamido-N(1)-(5-O-phospho-beta-D-ribosyl)acetamidine + L-glutamate + ADP + phosphate + H(+) [RHEA:17129]
Step 2 of 2: phosphoribosylformylglycinamidine cyclo-ligase (EC 6.3.3.1). Genes: purM (BKK52_03360, A0A1V3J3H3)
  2-formamido-N(1)-(5-O-phospho-beta-D-ribosyl)acetamidine + ATP = 5-amino-1-(5-phospho-beta-D-ribosyl)imidazole + ADP + phosphate + H(+) [RHEA:23032]

Sub-pathway: 5-amino-1-(5-phospho-D-ribosyl)imidazole-4-carboxylate from 5-amino-1-(5-phospho-D-ribosyl)imidazole (N5-CAIR route)
Step 1 of 2: 5-(carboxyamino)imidazole ribonucleotide synthase (EC 6.3.4.18). Genes: purK (BKK52_12490, A0A1V3ITT6)
  5-amino-1-(5-phospho-beta-D-ribosyl)imidazole + hydrogencarbonate + ATP = 5-carboxyamino-1-(5-phospho-D-ribosyl)imidazole + ADP + phosphate + 2 H(+) [RHEA:19317]
Step 2 of 2: 5-(carboxyamino)imidazole ribonucleotide mutase (EC 5.4.99.18). Genes: purE (BKK52_12495, A0A1V3IV65)
  5-carboxyamino-1-(5-phospho-D-ribosyl)imidazole + H(+) = 5-amino-1-(5-phospho-D-ribosyl)imidazole-4-carboxylate [RHEA:13193]

Sub-pathway: 5-amino-1-(5-phospho-D-ribosyl)imidazole-4-carboxamide from 5-amino-1-(5-phospho-D-ribosyl)imidazole-4-carboxylate
Step 1 of 2: phosphoribosylaminoimidazolesuccinocarboxamide synthase (EC 6.3.2.6). Genes: purC (BKK52_06780, A0A1V3IZY9)
  5-amino-1-(5-phospho-D-ribosyl)imidazole-4-carboxylate + L-aspartate + ATP = (2S)-2-[5-amino-1-(5-phospho-beta-D-ribosyl)imidazole-4-carboxamido]succinate + ADP + phosphate + 2 H(+) [RHEA:22628]

Sub-pathway: formate from 10-formyl-5,6,7,8-tetrahydrofolate
Step 1 of 1: formyltetrahydrofolate deformylase (EC 3.5.1.10). Genes: purU (BKK52_06625, A0A1V3J022)
  (6R)-10-formyltetrahydrofolate + H2O = (6S)-5,6,7,8-tetrahydrofolate + formate + H(+) [RHEA:19833]
